A KEGG organism pathway
Organism: Zobellia laminariae (Prokaryotes > Bacteria > Bacteroidota > Zobellia)
Genes are placed on KEGG's reference pathway by orthology. The organism may not use every step.
Only part of this genome's gene assignments is listed here.

[Genes]
- secA (Q5W13_14760): preprotein translocase subunit SecA [K03070; EC 7.4.2.8]
- secE (Q5W13_03040): preprotein translocase subunit SecE [K03073]
- secG (Q5W13_05675): preprotein translocase subunit SecG [K03075]
- ftsY (Q5W13_02675): fused signal recognition particle receptor [K03110]
- yajC (Q5W13_14205): preprotein translocase subunit YajC [K03210]

Name of this pathway: Bacterial secretion system - Zobellia laminariae
KEGG pathway zla03070
Class: Environmental Information Processing > Membrane transport
